A KEGG organism pathway
Organism: Panthera leo (lion) (Eukaryotes > Animals > Mammals > Carnivora)
Projected from a reference pathway through KEGG orthologs, so not all of it need apply to this organism.

[Interactions and regulation (reference wiring, genes placed by orthology)]
  CACNA1G/CACNA1H/CACNA1I is linked to TRPC1/TRPC4 (relation type not given).
  GABBR2/GABBR1 is linked to KCNJ11 group (KCNJ11, KCNJ3, KCNJ6, KCNJ9, KCNJ5) (relation type not given).
  Estradiol-17beta is linked to KISS1 (relation type not given).
  KISS1 is linked to KISS1R (relation type not given).
  KISS1R is linked to GNAQ/GNA11, PIK3R2 group (PIK3R2, PIK3R1, PIK3CA, PIK3CD, PIK3CB, 122226940 [PIK3R1_2_3]) and ARRB1/ARRB2 (relation type not given).
  GNAQ/GNA11 is linked to PLCB3 group (PLCB3, PLCB1, PLCB4, PLCB2) (relation type not given).
  PLCB3 group is linked to Diacylglycerol and D-myo-Inositol 1,4,5-trisphosphate (relation type not given).
  Diacylglycerol is linked to PRKCA/PRKCB/PRKCG, TRPC1/TRPC4 and KCNJ11 group (relation type not given).
  PRKCA/PRKCB/PRKCG is linked to HRAS/KRAS/NRAS and KCNN1 group (KCNN1, KCNN2, KCNN3, KCNN4) (relation type not given).
  HRAS/KRAS/NRAS is linked to RAF1 (relation type not given).
  RAF1 is linked to MAP2K1/MAP2K2 (relation type not given).
  MAP2K1/MAP2K2 is linked to MAPK1/MAPK3 (relation type not given).
  MAPK1/MAPK3 is linked to GNRH1/122214949 [GNRH] (relation type not given).
  D-myo-Inositol 1,4,5-trisphosphate is linked to ITPR1/ITPR2/ITPR3 (relation type not given).
  ITPR1/ITPR2/ITPR3 is linked to Calcium cation (relation type not given).
  Calcium cation is linked to PRKCA/PRKCB/PRKCG (relation type not given).
  ARRB1/ARRB2 is linked to MAPK1/MAPK3 (relation type not given).
  PIK3R2 group is linked to AKT2/AKT3/AKT1 (relation type not given).
  AKT2/AKT3/AKT1 is linked to GNRH1/122214949 [GNRH] (relation type not given).
  Testosterone is linked to KISS1 (relation type not given).
  Estradiol-17beta is linked to ESR2 and GPER1 (relation type not given).
  ESR2 is linked to CACNA1G, CACNA1H and CACNA1I (relation type not given).

[Genes]
  PIK3CA (122198690): phosphatidylinositol-4,5-bisphosphate 3-kinase catalytic subunit alpha/beta/delta [K00922; EC 2.7.1.153]
  PIK3CD (122227659): phosphatidylinositol-4,5-bisphosphate 3-kinase catalytic subunit alpha/beta/delta [K00922; EC 2.7.1.153]
  PIK3CB (122229483): phosphatidylinositol-4,5-bisphosphate 3-kinase catalytic subunit alpha/beta/delta [K00922; EC 2.7.1.153]
  PIK3R2 (122214173): phosphoinositide-3-kinase regulatory subunit alpha/beta/delta [K02649]
  PIK3R1 (122220865): phosphoinositide-3-kinase regulatory subunit alpha/beta/delta [K02649]
  122226940: phosphoinositide-3-kinase regulatory subunit alpha/beta/delta [K02649]
  PRKCA (122207303): classical protein kinase C alpha type [K02677; EC 2.7.11.13]
  HRAS (122199586): GTPase HRas [K02833]
  GPER1 (122210193): G-protein coupled estrogen receptor 1 [K04246]
  RAF1 (122203952): RAF proto-oncogene serine/threonine-protein kinase [K04366; EC 2.7.11.1]
  MAP2K1 (122221892): mitogen-activated protein kinase kinase 1 [K04368; EC 2.7.12.2]
  MAP2K2 (122213780): mitogen-activated protein kinase kinase 2 [K04369; EC 2.7.12.2]
  MAPK1 (122203763): mitogen-activated protein kinase 1/3 [K04371; EC 2.7.11.24]
  MAPK3 (122209715): mitogen-activated protein kinase 1/3 [K04371; EC 2.7.11.24]
  ARRB1 (122200840): beta-arrestin [K04439]
  ARRB2 (122206514): beta-arrestin [K04439]
  AKT2 (122209105): RAC serine/threonine-protein kinase [K04456; EC 2.7.11.1]
  AKT3 (122212478): RAC serine/threonine-protein kinase [K04456; EC 2.7.11.1]
  AKT1 (122223188): RAC serine/threonine-protein kinase [K04456; EC 2.7.11.1]
  GABBR2 (122204568): gamma-aminobutyric acid type B receptor [K04615]
  GABBR1 (122219317): gamma-aminobutyric acid type B receptor [K04615]
  GNAQ (122204407): guanine nucleotide-binding protein G(q) subunit alpha [K04634]
  GNA11 (122213746): guanine nucleotide-binding protein subunit alpha-11 [K04635]
  CACNA1C (122224071): voltage-dependent calcium channel L type alpha-1C [K04850]
  CACNA1D (122213106): voltage-dependent calcium channel L type alpha-1D [K04851]
  CACNA1G (122206381): voltage-dependent calcium channel T type alpha-1G [K04854]
  CACNA1H (122209722): voltage-dependent calcium channel T type alpha-1H [K04855]
  CACNA1I (122225151): voltage-dependent calcium channel T type alpha-1I [K04856]
  CACNA1S (122212066): voltage-dependent calcium channel L type alpha-1S [K04857]
  KCNN1 (122213362): potassium intermediate/small conductance calcium-activated channel subfamily N member 1 [K04942]
  KCNN2 (122200084): potassium intermediate/small conductance calcium-activated channel subfamily N member 2 [K04943]
  KCNN3 (122211579): potassium intermediate/small conductance calcium-activated channel subfamily N member 3 [K04944]
  KCNN4 (122207815): potassium intermediate/small conductance calcium-activated channel subfamily N member 4 [K04945]
  HCN1 (122201870): hyperpolarization activated cyclic nucleotide-gated potassium channel 1 [K04954]
  HCN2 (122213652): hyperpolarization activated cyclic nucleotide-gated potassium channel 2 [K04955]
  HCN3 (122212304): hyperpolarization activated cyclic nucleotide-gated potassium channel 3 [K04956]
  ITPR1 (122214597): inositol 1,4,5-triphosphate receptor type 1 [K04958]
  ITPR2 (122224364): inositol 1,4,5-triphosphate receptor type 2 [K04959]
  ITPR3 (122219786): inositol 1,4,5-triphosphate receptor type 3 [K04960]
  TRPC1 (122229741): transient receptor potential cation channel subfamily C member 1 [K04964]
  TRPC4 (122198723): transient receptor potential cation channel subfamily C member 4 [K04967]
  KCNJ3 (122226138): potassium inwardly-rectifying channel subfamily J member 3 [K04997]
  KCNJ5 (122200558): potassium inwardly-rectifying channel subfamily J member 5 [K04999]
  KCNJ6 (122198453): potassium inwardly-rectifying channel subfamily J member 6 [K05000]
  KCNJ9 (122212466): potassium inwardly-rectifying channel subfamily J member 9 [K05002]
  KCNJ11 (122199968): potassium inwardly-rectifying channel subfamily J member 11 [K05004]
  122214949: gonadotropin-releasing hormone [K05252]
  GNRH1 (122217505): gonadotropin-releasing hormone [K05252]
  PLCB3 (122200177): phosphatidylinositol phospholipase C, beta [K05858; EC 3.1.4.11]
  PLCB1 (122215803): phosphatidylinositol phospholipase C, beta [K05858; EC 3.1.4.11]
  PLCB4 (122215806): phosphatidylinositol phospholipase C, beta [K05858; EC 3.1.4.11]
  PLCB2 (122222194): phosphatidylinositol phospholipase C, beta [K05858; EC 3.1.4.11]
  SPP1 (122218062): secreted phosphoprotein 1 [K06250]
  KRAS (122224356): GTPase KRas [K07827]
  NRAS (122228482): GTPase NRas [K07828]
  KISS1R (122213637): KISS1 receptor [K08374]
  LHB (122208885): lutropin subunit beta [K08521]
  CGA (122219093): glycoprotein hormones alpha chain [K08522]
  ESR2 (122222811): estrogen receptor beta [K08551]
  PRKCB (122209806): classical protein kinase C beta type [K19662; EC 2.7.11.13]
  PRKCG (122208515): classical protein kinase C gamma type [K19663; EC 2.7.11.13]
  KISS1 (122211973): metastasis-suppressor KiSS-1 [K23140]

Name of this pathway: GnRH secretion - Panthera leo (lion)
KEGG pathway plez04929
Class: Organismal Systems > Endocrine system
